Pathway: Glycerophospholipid metabolism - Plectropomus leopardus (leopard coralgrouper)
KEGG pathway plep00564
Organism: Plectropomus leopardus (leopard coralgrouper) (Eukaryotes > Animals > Fishes > other Teleostei)
Projected from a reference pathway through KEGG orthologs, so not all of it need apply to this organism.
Class: Metabolism > Lipid metabolism

Phosphatidylcholine (PC) biosynthesis, choline => PC (module M00090, complete in this genome):
Step 1: Choline => Choline phosphate. ATP + Choline <=> ADP + Choline phosphate (R01021, EC 2.7.1.32). Catalysed by choline/ethanolamine kinase: chka (121950189), chkb (121950564).
Step 2: Choline phosphate => CDP-choline. CTP + Choline phosphate <=> Diphosphate + CDP-choline (R01890, EC 2.7.7.15). Catalysed by choline-phosphate cytidylyltransferase: pcyt1bb (121952557), pcyt1ba (121960421), pcyt1aa (121951444).
Step 3: CDP-choline => Phosphatidylcholine. CDP-choline + 1,2-Diacyl-sn-glycerol <=> CMP + Phosphatidylcholine (R01321, EC 2.7.8.2). Catalysed by diacylglycerol cholinephosphotransferase: chpt1 (121961578), chpt1 (121939199); choline/ethanolamine phosphotransferase: cept1b (121960020).

Phosphatidylcholine (PC) biosynthesis, PE => PC (module M00091, complete in this genome):
Step 1: Phosphatidylethanolamine => Phosphatidyl-N-methylethanolamine. S-Adenosyl-L-methionine + Phosphatidylethanolamine <=> S-Adenosyl-L-homocysteine + Phosphatidyl-N-methylethanolamine (R02056, EC 2.1.1.17). Catalysed by phosphatidylethanolamine/phosphatidyl-N-methylethanolamine N-methyltransferase: pemt (121958811).
Step 2: Phosphatidyl-N-methylethanolamine => Phosphatidyl-N-dimethylethanolamine. S-Adenosyl-L-methionine + Phosphatidyl-N-methylethanolamine <=> S-Adenosyl-L-homocysteine + Phosphatidyl-N-dimethylethanolamine (R03424, EC 2.1.1.71). Catalysed by phosphatidylethanolamine/phosphatidyl-N-methylethanolamine N-methyltransferase: pemt.
Step 3: Phosphatidyl-N-dimethylethanolamine => Phosphatidylcholine. S-Adenosyl-L-methionine + Phosphatidyl-N-dimethylethanolamine <=> S-Adenosyl-L-homocysteine + Phosphatidylcholine (R01320, EC 2.1.1.71). Catalysed by phosphatidylethanolamine/phosphatidyl-N-methylethanolamine N-methyltransferase: pemt.

Phosphatidylethanolamine (PE) biosynthesis, ethanolamine => PE (module M00092, complete in this genome):
Step 1: Ethanolamine => Ethanolamine phosphate. ATP + Ethanolamine <=> ADP + Ethanolamine phosphate (R01468, EC 2.7.1.82). Catalysed by ethanolamine kinase: etnk2 (121954634), etnk1 (121961305), 121950465; choline/ethanolamine kinase: chka, chkb.
Step 2: Ethanolamine phosphate => CDP-ethanolamine. CTP + Ethanolamine phosphate <=> Diphosphate + CDP-ethanolamine (R02038, EC 2.7.7.14). Catalysed by ethanolamine-phosphate cytidylyltransferase: pcyt2 (121942540), 121956772.
Step 3: CDP-ethanolamine => Phosphatidylethanolamine. CDP-ethanolamine + 1,2-Diacyl-sn-glycerol <=> CMP + Phosphatidylethanolamine (R02057, EC 2.7.8.1). Catalysed by ethanolaminephosphotransferase: selenoi (121955949); choline/ethanolamine phosphotransferase: cept1b.

Phosphatidylethanolamine (PE) biosynthesis, PA => PS => PE (module M00093, partly present):
Step 1: Phosphatidate => CDP-diacylglycerol. CTP + Phosphatidate <=> Diphosphate + CDP-diacylglycerol (R01799, EC 2.7.7.41). Catalysed by phosphatidate cytidylyltransferase: cds2 (121944026), cds1 (121944656), 121944716.
Step 2: CDP-diacylglycerol => Phosphatidylserine. Reaction R01800. No gene is listed for this step.
Step 3: Phosphatidylserine => Phosphatidylethanolamine. Phosphatidylserine <=> Phosphatidylethanolamine + CO2 (R02055, EC 4.1.1.65). Catalysed by phosphatidylserine decarboxylase: pisd (121960169).

Further reactions:
- Choline => Acetylcholine. Acetyl-CoA + Choline <=> CoA + Acetylcholine (R01023, EC 2.3.1.6). Catalysed by choline O-acetyltransferase: chatb (121959181), chata (121954585).
- Acetylcholine => Choline. Acetylcholine + H2O <=> Choline + Acetate (R01026, EC 3.1.1.7). Catalysed by acetylcholinesterase: ache (121962063), 121961628.
- Choline phosphate => Choline. Choline phosphate + H2O <=> Choline + Orthophosphate (R06871, EC 3.1.3.75). Catalysed by phosphoethanolamine/phosphocholine phosphatase: phospho1 (121956975), 121964601.
- Phosphatidylcholine => Phosphatidate. Phosphatidylcholine + H2O <=> Phosphatidate + Choline (R01310, EC 3.1.4.4). Catalysed by phospholipase D1/2: pld2 (121952268), pld1a (121953347); phospholipase D3/4: pld7 (121947749), pld4 (121953669), pld3 (121943391).
- Phosphatidate => 1,2-Diacyl-sn-glycerol. Phosphatidate + H2O <=> 1,2-Diacyl-sn-glycerol + Orthophosphate (R02239, EC 3.1.3.4). Catalysed by phospholipid phosphatase: plpp3 (121940033), plpp2a (121953516), plpp1a (121959478), ppap2d (121956235), plpp2b (121938127), 121951529; phosphatidate phosphatase LPIN: lpin1a (121958768), 121954142, 121960484, 121955351, lpin2 (121951413); diacylglycerol diphosphate phosphatase / phosphatidate phosphatase: plpp4 (121954944), plpp5 (121944668).
- 1,2-Diacyl-sn-glycerol => Phosphatidate. ATP + 1,2-Diacyl-sn-glycerol <=> ADP + Phosphatidate (R02240, EC 2.7.1.107). Catalysed by diacylglycerol kinase (ATP): dgkaa (121946892), dgke (121942068), dgkg (121948893), dgkh (121948990), dgkd (121944070), si:dkey-172j4.3 (121961887), dgkb (121945562), dgkza (121962649), dgkab (121957507).
- Phosphatidylcholine => 1-Acyl-sn-glycero-3-phosphocholine. Phosphatidylcholine + H2O <=> 1-Acyl-sn-glycero-3-phosphocholine + Fatty acid (R01315, EC 3.1.1.4). Catalysed by secretory phospholipase A2: 121941534, pla2g12a (121942230), proca1 (121942762), pla2g3 (121959454), 121959930, 121960226, pla2g12b (121955038), 121944602, pla2g1b (121944768), 121944867, pla2g10 (121956505); phospholipase B1, membrane-associated: plb1 (121953970), 121955855, 121953560; cytosolic phospholipase A2: pla2g4ab (121966943), 121957031; calcium-independent phospholipase A2: pla2g6 (121942265); HRAS-like suppressor 3: 121947982, 121953808, plaat1l (121937683).
- 1-Acyl-sn-glycero-3-phosphocholine => Phosphatidylcholine. Acyl-CoA + 1-Acyl-sn-glycero-3-phosphocholine <=> CoA + Phosphatidylcholine (R01318, EC 2.3.1.23). Catalysed by lysophosphatidylcholine acyltransferase / lyso-PAF acetyltransferase: lpcat1 (121958043), lpcat2 (121966800), 121945648; lysophospholipid acyltransferase: lpcat4 (121962369); lysophospholipid acyltransferase 5: lpcat3 (121945266).
- Phosphatidylcholine => 2-Acyl-sn-glycero-3-phosphocholine. Phosphatidylcholine + H2O <=> 2-Acyl-sn-glycero-3-phosphocholine + Fatty acid (R01316, EC 3.1.1.32). Catalysed by HRAS-like suppressor 3: 121947982, 121953808, plaat1l.
- Phosphatidylcholine => 1-Acyl-sn-glycero-3-phosphocholine. Phosphatidylcholine + Sterol <=> 1-Acyl-sn-glycero-3-phosphocholine + Steryl ester (R02114, EC 2.3.1.43). Catalysed by lecithin-cholesterol acyltransferase: lcat (121950629).
- 1-Acyl-sn-glycero-3-phosphocholine => sn-Glycero-3-phosphocholine. 1-Acyl-sn-glycero-3-phosphocholine + H2O <=> sn-Glycero-3-phosphocholine + Fatty acid (R02746, EC 3.1.1.5). Catalysed by lysophospholipase I: lypla1 (121960642); lysophospholipase III: pla2g15 (121950585); phospholipase B1, membrane-associated: plb1, 121955855, 121953560; lysophospholipid hydrolase: pnpla6 (121941829), 121959423, pnpla7b (121944649).
- sn-Glycero-3-phosphocholine => sn-Glycerol 3-phosphate + Choline. sn-Glycero-3-phosphocholine + H2O <=> Choline + sn-Glycerol 3-phosphate (R01030, EC 3.1.4.2). Catalysed by glycerophosphocholine phosphodiesterase GPCPD1: gpcpd1 (121955275).
- sn-Glycerol 3-phosphate <=> Glycerone phosphate. sn-Glycerol 3-phosphate + NAD+ <=> Glycerone phosphate + NADH + H+ (R00842, EC 1.1.1.8). Catalysed by glycerol-3-phosphate dehydrogenase (NAD+): 121946819, 121949806, 121962731.
- Glycerone phosphate => Acylglycerone phosphate. Acyl-CoA + Glycerone phosphate <=> CoA + Acylglycerone phosphate (R01013, EC 2.3.1.42). Catalysed by glyceronephosphate O-acyltransferase: gnpat (121955297), gnpat2 (121955466).
- 1-Acyl-sn-glycerol 3-phosphate => Phosphatidate. Phosphatidate + CoA <=> 1-Acyl-sn-glycerol 3-phosphate + Acyl-CoA (R02241, EC 2.3.1.51). Catalysed by lysophosphatidate acyltransferase: agpat2 (121960237); lysocardiolipin and lysophospholipid acyltransferase: lclat1 (121953914); lysophospholipid acyltransferase 1/2: mboat2a (121953818), mboat2b (121955260), mboat1 (121945822); lysophosphatidic acid acyltransferase / lysophosphatidylinositol acyltransferase: agpat3 (121948868), agpat4 (121954970); lysophosphatidiate acyltransferase: agpat5 (121954311).
- sn-Glycerol 3-phosphate <=> Glycerone phosphate. sn-Glycerol 3-phosphate + FAD <=> Glycerone phosphate + FADH2 (R00848, EC 1.1.5.3). Catalysed by glycerol-3-phosphate dehydrogenase: gpd2 (121962686).
- sn-Glycerol 3-phosphate => 1-Acyl-sn-glycerol 3-phosphate. sn-Glycerol 3-phosphate + Acyl-CoA <=> 1-Acyl-sn-glycerol 3-phosphate + CoA (R00851, EC 2.3.1.15). Catalysed by glycerol-3-phosphate O-acyltransferase 1/2: gpam (121958701), gpat2 (121944855); glycerol-3-phosphate O-acyltransferase 3/4: gpat4 (121960039), agpat9l (121944018), 121944214, gpat3 (121938731).
- CDP-glycerol => sn-Glycerol 3-phosphate. CDP-glycerol + H2O <=> CMP + sn-Glycerol 3-phosphate (R00855, EC 3.6.1.16). Catalysed by manganese-dependent ADP-ribose/CDP-alcohol diphosphatase: adprm (121958470).
- Phosphatidylcholine => Phosphatidylserine. Phosphatidylcholine + L-Serine <=> Phosphatidylserine + Choline (R07377). Catalysed by phosphatidylserine synthase 1: ptdss1b (121957807), ptdss1a (121945720).
- Phosphatidylserine => 2-Acyl-sn-glycero-3-phosphoserine. Phosphatidylserine + H2O <=> 2-Acyl-sn-glycero-3-phosphoserine + Fatty acid (R04034, EC 3.1.1.111, 3.1.1.32). Catalysed by phosphatidylserine sn-1 acylhydrolase: pla1a (121948884); HRAS-like suppressor 3: 121947982, 121953808, plaat1l.
- 2-Acyl-sn-glycero-3-phosphocholine => sn-Glycero-3-phosphocholine. 2-Acyl-sn-glycero-3-phosphocholine + H2O <=> sn-Glycero-3-phosphocholine + Fatty acid (R02747, EC 3.1.1.5). Catalysed by lysophospholipase II: lypla2 (121957654); phospholipase B1, membrane-associated: plb1, 121955855, 121953560; lysophospholipid hydrolase: pnpla6, 121959423, pnpla7b.
- Phosphatidylethanolamine => Phosphatidate. Phosphatidylethanolamine + H2O <=> Ethanolamine + Phosphatidate (R02051, EC 3.1.4.4). Catalysed by phospholipase D1/2: pld2, pld1a; phospholipase D3/4: pld7, pld4, pld3.
- Ethanolamine phosphate => Acetaldehyde. Ethanolamine phosphate + H2O <=> Acetaldehyde + Ammonia + Orthophosphate (R00748, EC 4.2.3.2). Catalysed by ethanolamine-phosphate phospho-lyase: etnppl (121962060).
- Ethanolamine phosphate => N-Methylethanolamine phosphate. S-Adenosyl-L-methionine + Ethanolamine phosphate <=> S-Adenosyl-L-homocysteine + N-Methylethanolamine phosphate (R02037, EC 2.1.1.103). Catalysed by phosphoethanolamine N-methyltransferase: pmt (121947644).
- N-Methylethanolamine phosphate => Phosphodimethylethanolamine. S-Adenosyl-L-methionine + N-Methylethanolamine phosphate <=> S-Adenosyl-L-homocysteine + Phosphodimethylethanolamine (R06868, EC 2.1.1.103). Catalysed by phosphoethanolamine N-methyltransferase: pmt.
- Phosphodimethylethanolamine => Choline phosphate. S-Adenosyl-L-methionine + Phosphodimethylethanolamine <=> S-Adenosyl-L-homocysteine + Choline phosphate (R06869, EC 2.1.1.103). Catalysed by phosphoethanolamine N-methyltransferase: pmt.
- Ethanolamine phosphate => Ethanolamine. Ethanolamine phosphate + H2O <=> Ethanolamine + Orthophosphate (R06870, EC 3.1.3.75). Catalysed by phosphoethanolamine/phosphocholine phosphatase: phospho1, 121964601.
- Phosphatidylethanolamine => 1-Acyl-sn-glycero-3-phosphoethanolamine. Phosphatidylethanolamine + H2O <=> 1-Acyl-sn-glycero-3-phosphoethanolamine + Fatty acid (R02053, EC 3.1.1.4). Catalysed by secretory phospholipase A2: 121941534, pla2g12a, proca1, pla2g3, 121959930, 121960226, pla2g12b, 121944602, pla2g1b, 121944867, pla2g10; phospholipase B1, membrane-associated: plb1, 121955855, 121953560; cytosolic phospholipase A2: pla2g4ab, 121957031; calcium-independent phospholipase A2: pla2g6; HRAS-like suppressor 3: 121947982, 121953808, plaat1l.
- 1-Acyl-sn-glycero-3-phosphoethanolamine => sn-Glycero-3-phosphoethanolamine. 1-Acyl-sn-glycero-3-phosphoethanolamine + H2O <=> Fatty acid + sn-Glycero-3-phosphoethanolamine (R03416, EC 3.1.1.5). Catalysed by lysophospholipase I: lypla1; phospholipase B1, membrane-associated: plb1, 121955855, 121953560; lysophospholipid hydrolase: pnpla6, 121959423, pnpla7b.
- sn-Glycero-3-phosphoethanolamine => Ethanolamine + sn-Glycerol 3-phosphate. sn-Glycero-3-phosphoethanolamine + H2O <=> Ethanolamine + sn-Glycerol 3-phosphate (R01470, EC 3.1.4.2). Catalysed by glycerophosphocholine phosphodiesterase GPCPD1: gpcpd1.
- 1-Acyl-sn-glycero-3-phosphoethanolamine => Phosphatidylethanolamine. Phosphatidylethanolamine + CoA <=> 1-Acyl-sn-glycero-3-phosphoethanolamine + Acyl-CoA (R04480, EC 2.3.1.23). Catalysed by lysophospholipid acyltransferase: lpcat4; lysophospholipid acyltransferase 5: lpcat3; lysophospholipid acyltransferase 1/2: mboat2a, mboat2b, mboat1.
- Phosphatidylethanolamine => 2-Acyl-sn-glycero-3-phosphoethanolamine. Phosphatidylethanolamine + H2O <=> 2-Acyl-sn-glycero-3-phosphoethanolamine + Fatty acid (R02054, EC 3.1.1.32). Catalysed by HRAS-like suppressor 3: 121947982, 121953808, plaat1l.
- 2-Acyl-sn-glycero-3-phosphoethanolamine => sn-Glycero-3-phosphoethanolamine. 2-Acyl-sn-glycero-3-phosphoethanolamine + H2O <=> Fatty acid + sn-Glycero-3-phosphoethanolamine (R03417, EC 3.1.1.5). Catalysed by lysophospholipase II: lypla2; phospholipase B1, membrane-associated: plb1, 121955855, 121953560; lysophospholipid hydrolase: pnpla6, 121959423, pnpla7b.
- Phosphatidylethanolamine => Phosphatidylserine. Phosphatidylethanolamine + L-Serine <=> Phosphatidylserine + Ethanolamine (R07376, EC 2.7.8.29). Catalysed by phosphatidylserine synthase 2: ptdss2 (121950042).
- CDP-diacylglycerol + Phosphatidylglycerol => Cardiolipin. Phosphatidylglycerol + CDP-diacylglycerol <=> Cardiolipin + CMP (R02030, EC 2.7.8.41). Catalysed by cardiolipin synthase (CMP-forming): crls1 (121963939).
- Monolysocardiolipin => Cardiolipin. Acyl-CoA + Monolysocardiolipin <=> CoA + Cardiolipin (R09037, EC 2.3.1.-). Catalysed by monolysocardiolipin acyltransferase: tafazzin (121937585); lysocardiolipin and lysophospholipid acyltransferase: lclat1.
- CDP-diacylglycerol => 1-Phosphatidyl-D-myo-inositol. CDP-diacylglycerol + myo-Inositol <=> CMP + 1-Phosphatidyl-D-myo-inositol (R01802, EC 2.7.8.11). Catalysed by CDP-diacylglycerol--inositol 3-phosphatidyltransferase: 121939533, cdipt (121966902).
- 1-Acylglycerophosphoinositol => 1-Phosphatidyl-D-myo-inositol. Acyl-CoA + 1-Acylglycerophosphoinositol <=> CoA + 1-Phosphatidyl-D-myo-inositol (R09034, EC 2.3.1.-). Catalysed by lysocardiolipin and lysophospholipid acyltransferase: lclat1; lysophospholipid acyltransferase 7: mboat7 (121945610); lysophosphatidic acid acyltransferase / lysophosphatidylinositol acyltransferase: agpat3, agpat4.
- 1-Acyl-sn-glycero-3-phosphoserine => Phosphatidylserine. Acyl-CoA + 1-Acyl-sn-glycero-3-phosphoserine <=> CoA + Phosphatidylserine (R09035, EC 2.3.1.-). Catalysed by lysophospholipid acyltransferase: lpcat4; lysophospholipid acyltransferase 5: lpcat3; lysophospholipid acyltransferase 1/2: mboat2a, mboat2b, mboat1.
- 1-Acyl-sn-glycero-3-phosphoglycerol => Phosphatidylglycerol. Acyl-CoA + 1-Acyl-sn-glycero-3-phosphoglycerol <=> CoA + Phosphatidylglycerol (R09036, EC 2.3.1.-). Catalysed by lysophosphatidylcholine acyltransferase / lyso-PAF acetyltransferase: lpcat1, lpcat2, 121945648; lysophospholipid acyltransferase: lpcat4; lysocardiolipin and lysophospholipid acyltransferase: lclat1; lysophosphatidylglycerol acyltransferase 1: lpgat1 (121955290).

Compounds on the reference map, across all species:
Acyl-CoA; L-Serine; Acetaldehyde; sn-Glycerol 3-phosphate; Glycerone phosphate; Choline; Phosphatidylcholine; Ethanolamine; CDP-diacylglycerol; CDP-choline; Phosphatidylglycerol; Ethanolamine phosphate; Phosphatidylethanolamine; Phosphatidate; CDP-glycerol; CDP-ethanolamine; Choline phosphate; sn-Glycerol 1-phosphate; 1,2-Diacyl-sn-glycerol; sn-Glycero-3-phosphocholine; 1-Acyl-sn-glycerol 3-phosphate; 1-Phosphatidyl-D-myo-inositol; N-Methylethanolamine phosphate; sn-Glycero-3-phosphoethanolamine; Phosphatidyl-N-methylethanolamine; Acetylcholine; Phosphatidylserine; Acylglycerone phosphate; 1-Acylglycerophosphoinositol; L-Serine-phosphoethanolamine; Phosphatidylglycerophosphate; 2-Acyl-sn-glycerol 3-phosphate; 1-Acyl-sn-glycero-3-phosphocholine; 2-Acyl-sn-glycero-3-phosphocholine; Phosphatidyl-N-dimethylethanolamine; 1-Acyl-sn-glycero-3-phosphoethanolamine; 3-(O-Geranylgeranyl)-sn-glycerol 1-phosphate; 2,3-Bis-(O-geranylgeranyl)-sn-glycerol 1-phosphate; 2-Acyl-sn-glycero-3-phosphoethanolamine; 2-Acyl-sn-glycero-3-phosphoserine; Aminoacyl-phosphatidylglycerol; Cardiolipin; Triethanolamine; Diethanolamine; Phosphodimethylethanolamine; CDP-2,3-bis-(O-geranylgeranyl)-sn-glycerol; 1-Acyl-sn-glycero-3-phosphoserine; 1-Acyl-sn-glycero-3-phosphoglycerol; Monolysocardiolipin; Diacylglycerylhomoserine; Diacylglyceryl-N,N,N-trimethylhomoserine; 2,3-Bis-(O-geranylgeranyl)-sn-glycero-1-phospho-L-serine; 2,3-Bis-(O-phytanyl)-sn-glycerol 1-phosphate; Heptaprenylglyceryl phosphate; Heptaprenylglycerol; Diacetylheptaprenylglycerol

Modules complete in this genome:
- Phosphatidylcholine (PC) biosynthesis, choline => PC (M00090)
- Phosphatidylcholine (PC) biosynthesis, PE => PC (M00091)
- Phosphatidylethanolamine (PE) biosynthesis, ethanolamine => PE (M00092)

Related pathways:
- Glycolysis / Gluconeogenesis; Glycine, serine and threonine metabolism; Glycerolipid metabolism; Inositol phosphate metabolism; Glycosylphosphatidylinositol (GPI)-anchor biosynthesis; Ether lipid metabolism; Pyruvate metabolism
